Organism: Fusarium odoratissimum. Proteins placed by automatic annotation (unreviewed entries).

Member: acyl-CoA oxidase (EC 1.3.3.6). Genes: FOC4_g10003620 (N1RXT0)
  a 2,3-saturated acyl-CoA + O2 = a (2E)-enoyl-CoA + H2O2 [RHEA:38959]

Pathway: peroxisomal fatty acid beta-oxidation (lipid metabolism) in Fusarium odoratissimum.
